Organism: Capsicum annuum
Source: MapMan bin assignment (PLAZA 5.0)

Genes assigned to this bin (1):
- CAN.G798.7

MapMan bin: Protein translocation > nucleus > nucleocytoplasmic transport > cargo receptor activities > import karyopherin (IMB4)
Identifier: 23.5.1.2.5
Parent bin: Protein translocation > nucleus > nucleocytoplasmic transport > cargo receptor activities
